Organism: Pisum sativum

Inferred computationally, by protein orthology, from the curated rice pathway; names of forms and residue numbers follow that pathway's proteins.

Steps, following the curated links (steps without a link are placed after those that make their inputs):

Step 1. L-Glu converts to NAcGlu
L-Glu + Ac-CoA => NAcGlu + CoA-SH
Compartment: plastid stroma
Catalyst: Psat2g171720, L-glutamate N-acetyltransferase activity, acting on acetyl-CoA as donor (EC 2.3.1.1)
Where:
  L-Glu = L-glutamate(1-)
  Ac-CoA = acetyl-CoA(4-)
  NAcGlu = N-acetyl-L-glutamic acid
  CoA-SH = coenzyme A(4-)
Next: step 2

Step 2. Conversion of NAcGlu to N-acetylglutamyl phosphate
NAcGlu + ATP => N-acetylglutamyl-phosphate + ADP
Compartment: plastid stroma
Catalyst: Psat5g026120, acetylglutamate kinase activity (EC 2.7.2.8)
Where:
  N-acetylglutamyl-phosphate = N-acetyl-L-gamma-glutamyl phosphate
Next: step 3

Step 3. Conversion of N-acetylglutamyl phosphate to N-acetyl-L-glutamate-5-semialdehyde
N-acetylglutamyl-phosphate + NADPH => N-acetyl-L-glutamate 5-semialdehyde + NADP+ + Pi
Compartment: plastid stroma
Catalyst: Psat6g096120, N-acetyl-gamma-glutamyl-phosphate reductase (NADP+) activity (EC 1.2.1.38)
Where:
  N-acetyl-L-glutamate 5-semialdehyde = 2-acetamido-5-oxopentanoic acid
Next: step 4

Step 4. Conversion of L-Glu to N-acetyl-L-ornithine
L-Glu + N-acetyl-L-glutamate 5-semialdehyde => N-acetyl-L-ornithine + 2OG
Compartment: plastid stroma
Catalyst: Psat0s4940g0120, aspartate-semialdehyde dehydrogenase (NADP+) activity (EC 1.2.1.11)
Where:
  N-acetyl-L-ornithine = N(2)-acetyl-L-ornithine
  2OG = 2-oxoglutarate(2-)
Next: step 5
Leads on, in another pathway, to: Synthesis of L-Ornithine catalyzed by deacetylase

Step 5. Synthesis of L-Ornithine catalyzed by acetyltransferase
N-acetyl-L-ornithine + L-Glu => L-Orn + NAcGlu
Compartment: plastid stroma
Catalyst: Psat6g067760, L-glutamate N-acetyltransferase activity, acting on acetyl-L-ornithine as donor (EC 2.3.1.35)
Where:
  L-Orn = L-ornithinium(1+)
Next: step 6
Leads on, in another pathway, to: ornithine carbamoyltransferase; Conversion of L-Ornithine to L-citrulline; ornithine carbamoyltransferase (L-ornithine to L-citrulline)

Step 6. Ornithine carbamoyltransferase
L-Orn + CAP => L-Cit + Pi
Compartment: plastid stroma
Where:
  CAP = carbamoyl phosphate
  L-Cit = L-citrulline zwitterion

Step 7. Conversion of L-citrulline to L-argininosuccinate
L-Asp + L-Cit + ATP => N-(L-Arginino)succinate + PPi + adenosine 5'-monophosphate
Compartment: plastid stroma
Catalyst: Homologues of argininosuccinate synthase, argininosuccinate synthase activity (EC 6.3.4.5)
Where:
  L-Asp = L-aspartate(1-)
  N-(L-Arginino)succinate = (N(omega)-L-arginino)succinate(1-)
  Homologues of argininosuccinate synthase = any of Psat5g139800, Psat2g150200, Psat4g065240
Follows, from another pathway: Conversion of L-Ornithine to L-citrulline

Members (8): Psat0s4940g0120, Psat2g150200, Psat2g171720, Psat4g065240, Psat5g026120, Psat5g139800, Psat6g067760, Psat6g096120

Pathway: Arginine biosynthesis II (acetyl cycle)
Plant Reactome R-PSA-1119622; GO: obsolete L-arginine biosynthetic process via ornithine (GO:0042450)

Part of: Amino acid biosynthesis